Pathway: beta-Alanine metabolism - Marinobacter psychrophilus
KEGG pathway mpq00410
Organism: Marinobacter psychrophilus (Prokaryotes > Bacteria > other Gammaproteobacteria > Marinobacter)
Derived from the reference map by orthology, which does not show that the pathway is active here.
Class: Metabolism > Metabolism of other amino acids

Reactions:
- Propenoyl-CoA <=> 3-Hydroxypropionyl-CoA. 3-Hydroxypropionyl-CoA <=> Propenoyl-CoA + H2O (R03045, EC 4.2.1.17). Catalysed by enoyl-CoA hydratase: ABA45_15595; 3-hydroxyacyl-CoA dehydrogenase / enoyl-CoA hydratase / 3-hydroxybutyryl-CoA epimerase / enoyl-CoA isomerase: fadB (ABA45_08125).
- 3-Oxopropanoate => Acetyl-CoA. 3-Oxopropanoate + CoA + NAD+ <=> Acetyl-CoA + CO2 + NADH + H+ (R00705, EC 1.2.1.18, 1.2.1.27). Catalysed by malonate-semialdehyde dehydrogenase (acetylating) / methylmalonate-semialdehyde dehydrogenase: ABA45_12260, ABA45_16185.
- 3-Oxopropanoate => Acetyl-CoA. 3-Oxopropanoate + CoA + NADP+ <=> Acetyl-CoA + CO2 + NADPH + H+ (R00706, EC 1.2.1.18). Catalysed by malonate-semialdehyde dehydrogenase (acetylating) / methylmalonate-semialdehyde dehydrogenase: ABA45_12260, ABA45_16185.
- beta-Alanine <=> 3-Oxopropanoate. beta-Alanine + 2-Oxoglutarate <=> 3-Oxopropanoate + L-Glutamate (R00908, EC 2.6.1.19). Catalysed by 4-aminobutyrate aminotransferase / (S)-3-amino-2-methylpropionate transaminase / 5-aminovalerate transaminase: ABA45_00035, ABA45_01835.
- beta-Alanine => Pantothenate. ATP + (R)-Pantoate + beta-Alanine <=> AMP + Diphosphate + Pantothenate (R02473, EC 6.3.2.1). Catalysed by pantoate--beta-alanine ligase: ABA45_02950.
- L-Aspartate => beta-Alanine. L-Aspartate <=> beta-Alanine + CO2 (R00489, EC 4.1.1.15). Catalysed by glutamate decarboxylase: ABA45_16805.
- 5,6-Dihydrouracil <=> 3-Ureidopropionate. 5,6-Dihydrouracil + H2O <=> 3-Ureidopropionate (R02269, EC 3.5.2.2). Catalysed by dihydropyrimidinase: ABA45_07040.
- 3-Ureidopropionate <=> beta-Alanine. 3-Ureidopropionate + H2O <=> beta-Alanine + CO2 + Ammonia (R00905, EC 3.5.1.6). Catalysed by beta-ureidopropionase: ABA45_01675; beta-ureidopropionase / N-carbamoyl-L-amino-acid hydrolase: ABA45_10575.
- 3-Aminopropanal => beta-Alanine. 3-Aminopropanal + NAD+ + H2O <=> beta-Alanine + NADH + H+ (R00904, EC 1.2.1.3). Catalysed by aldehyde dehydrogenase (NAD+): ABA45_14505.
- 4-Aminobutyraldehyde => 4-Aminobutanoate. 4-Aminobutyraldehyde + NAD+ + H2O <=> 4-Aminobutanoate + NADH + H+ (R02549, EC 1.2.1.3). Catalysed by aldehyde dehydrogenase (NAD+): ABA45_14505.
